A KEGG organism pathway
Organism: Verticillium alfalfae (Eukaryotes > Fungi > Ascomycetes > Sordariomycetes)
Projected from a reference pathway through KEGG orthologs, so not all of it need apply to this organism.

Reaction sequence 1 (genes listed for only part of it)
1) Palmitoyl-CoA => trans-Hexadec-2-enoyl-CoA. Palmitoyl-CoA + FAD <=> trans-Hexadec-2-enoyl-CoA + FADH2 (R01279, EC 1.3.8.7). Catalysed by acyl-CoA dehydrogenase: VDBG_00179, VDBG_02989.
2) trans-Hexadec-2-enoyl-CoA <=> (S)-3-Hydroxyhexadecanoyl-CoA. (S)-3-Hydroxyhexadecanoyl-CoA <=> trans-Hexadec-2-enoyl-CoA + H2O (R04738, EC 4.2.1.17). Catalysed by enoyl-CoA hydratase: VDBG_02437, VDBG_02839, VDBG_05776.
3) (S)-3-Hydroxyhexadecanoyl-CoA <=> 3-Oxopalmitoyl-CoA. Reaction R04737. No gene is listed for this step.
4) 3-Oxopalmitoyl-CoA <=> Tetradecanoyl-CoA + Acetyl-CoA. Tetradecanoyl-CoA + Acetyl-CoA <=> CoA + 3-Oxopalmitoyl-CoA (R03991, EC 2.3.1.16). Catalysed by acetyl-CoA acyltransferase 1: VDBG_08135, VDBG_08481, VDBG_09625.
5) Tetradecanoyl-CoA => trans-Tetradec-2-enoyl-CoA. Tetradecanoyl-CoA + FAD <=> trans-Tetradec-2-enoyl-CoA + FADH2 (R03990, EC 1.3.8.7). Catalysed by acyl-CoA dehydrogenase: VDBG_00179, VDBG_02989.
6) trans-Tetradec-2-enoyl-CoA <=> (S)-3-Hydroxytetradecanoyl-CoA. (S)-3-Hydroxytetradecanoyl-CoA <=> trans-Tetradec-2-enoyl-CoA + H2O (R04740, EC 4.2.1.17). Catalysed by enoyl-CoA hydratase: VDBG_02437, VDBG_02839, VDBG_05776.
7) (S)-3-Hydroxytetradecanoyl-CoA <=> 3-Oxotetradecanoyl-CoA. Reaction R04739. No gene is listed for this step.
8) 3-Oxotetradecanoyl-CoA <=> Lauroyl-CoA + Acetyl-CoA. Lauroyl-CoA + Acetyl-CoA <=> CoA + 3-Oxotetradecanoyl-CoA (R03858, EC 2.3.1.16). Catalysed by acetyl-CoA acyltransferase 1: VDBG_08135, VDBG_08481, VDBG_09625.
9) Lauroyl-CoA => 2-trans-Dodecenoyl-CoA. Lauroyl-CoA + FAD <=> 2-trans-Dodecenoyl-CoA + FADH2 (R03857, EC 1.3.8.7). Catalysed by acyl-CoA dehydrogenase: VDBG_00179, VDBG_02989.
10) 2-trans-Dodecenoyl-CoA <=> (S)-3-Hydroxydodecanoyl-CoA. (S)-3-Hydroxydodecanoyl-CoA <=> 2-trans-Dodecenoyl-CoA + H2O (R04170, EC 4.2.1.17). Catalysed by enoyl-CoA hydratase: VDBG_02437, VDBG_02839, VDBG_05776.
11) (S)-3-Hydroxydodecanoyl-CoA <=> 3-Oxododecanoyl-CoA. Reaction R04741. No gene is listed for this step.
12) 3-Oxododecanoyl-CoA <=> Decanoyl-CoA + Acetyl-CoA. Decanoyl-CoA + Acetyl-CoA <=> CoA + 3-Oxododecanoyl-CoA (R04742, EC 2.3.1.16). Catalysed by acetyl-CoA acyltransferase 1: VDBG_08135, VDBG_08481, VDBG_09625.
13) Decanoyl-CoA => trans-Dec-2-enoyl-CoA. Decanoyl-CoA + FAD <=> trans-Dec-2-enoyl-CoA + FADH2 (R04754, EC 1.3.8.7). Catalysed by acyl-CoA dehydrogenase: VDBG_00179, VDBG_02989.
14) trans-Dec-2-enoyl-CoA <=> (S)-Hydroxydecanoyl-CoA. (S)-Hydroxydecanoyl-CoA <=> trans-Dec-2-enoyl-CoA + H2O (R04744, EC 4.2.1.17). Catalysed by enoyl-CoA hydratase: VDBG_02437, VDBG_02839, VDBG_05776.
15) (S)-Hydroxydecanoyl-CoA <=> 3-Oxodecanoyl-CoA. Reaction R04743. No gene is listed for this step.
16) 3-Oxodecanoyl-CoA <=> Octanoyl-CoA + Acetyl-CoA. Octanoyl-CoA + Acetyl-CoA <=> CoA + 3-Oxodecanoyl-CoA (R03778, EC 2.3.1.16). Catalysed by acetyl-CoA acyltransferase 1: VDBG_08135, VDBG_08481, VDBG_09625.
17) Octanoyl-CoA => trans-Oct-2-enoyl-CoA. Octanoyl-CoA + FAD <=> trans-Oct-2-enoyl-CoA + FADH2 (R03777, EC 1.3.8.7). Catalysed by acyl-CoA dehydrogenase: VDBG_00179, VDBG_02989.
18) trans-Oct-2-enoyl-CoA <=> (S)-3-Hydroxyoctanoyl-CoA. (S)-3-Hydroxyoctanoyl-CoA <=> trans-Oct-2-enoyl-CoA + H2O (R04746, EC 4.2.1.17). Catalysed by enoyl-CoA hydratase: VDBG_02437, VDBG_02839, VDBG_05776.
19) (S)-3-Hydroxyoctanoyl-CoA <=> 3-Oxooctanoyl-CoA. Reaction R04745. No gene is listed for this step.
20) 3-Oxooctanoyl-CoA <=> Hexanoyl-CoA + Acetyl-CoA. Hexanoyl-CoA + Acetyl-CoA <=> CoA + 3-Oxooctanoyl-CoA (R04747, EC 2.3.1.16). Catalysed by acetyl-CoA acyltransferase 1: VDBG_08135, VDBG_08481, VDBG_09625.
21) Hexanoyl-CoA => trans-Hex-2-enoyl-CoA. Hexanoyl-CoA + FAD <=> trans-Hex-2-enoyl-CoA + FADH2 (R04751, EC 1.3.8.5, 1.3.8.7). Catalysed by acyl-CoA dehydrogenase: VDBG_00179, VDBG_02989; short-chain 2-methylacyl-CoA dehydrogenase: VDBG_03478.
22) trans-Hex-2-enoyl-CoA <=> (S)-Hydroxyhexanoyl-CoA. (S)-Hydroxyhexanoyl-CoA <=> trans-Hex-2-enoyl-CoA + H2O (R04749, EC 4.2.1.17). Catalysed by enoyl-CoA hydratase: VDBG_02437, VDBG_02839, VDBG_05776.
23) (S)-Hydroxyhexanoyl-CoA <=> 3-Oxohexanoyl-CoA. Reaction R04748. No gene is listed for this step.
24) 3-Oxohexanoyl-CoA <=> Butanoyl-CoA + Acetyl-CoA. Acetyl-CoA + Butanoyl-CoA <=> CoA + 3-Oxohexanoyl-CoA (R01177, EC 2.3.1.16, 2.3.1.9). Catalysed by acetyl-CoA C-acetyltransferase: VDBG_03737, VDBG_04354; acetyl-CoA acyltransferase 1: VDBG_08135, VDBG_08481, VDBG_09625.
25) Butanoyl-CoA => Crotonoyl-CoA. Butanoyl-CoA + FAD <=> FADH2 + Crotonoyl-CoA (R01175, EC 1.3.8.7). Catalysed by acyl-CoA dehydrogenase: VDBG_00179, VDBG_02989; short-chain 2-methylacyl-CoA dehydrogenase: VDBG_03478.
26) Crotonoyl-CoA <=> (S)-3-Hydroxybutanoyl-CoA. (S)-3-Hydroxybutanoyl-CoA <=> Crotonoyl-CoA + H2O (R03026, EC 4.2.1.17). Catalysed by enoyl-CoA hydratase: VDBG_02437, VDBG_02839, VDBG_05776.
27) (S)-3-Hydroxybutanoyl-CoA <=> Acetoacetyl-CoA. Reaction R01975. No gene is listed for this step.
28) Acetoacetyl-CoA <=> Acetyl-CoA. 2 Acetyl-CoA <=> CoA + Acetoacetyl-CoA (R00238, EC 2.3.1.16, 2.3.1.9). Catalysed by acetyl-CoA C-acetyltransferase: VDBG_03737, VDBG_04354; acetyl-CoA acyltransferase 1: VDBG_08135, VDBG_08481, VDBG_09625.

Further reactions
* Hexadecanoic acid <=> Palmitoyl-CoA. ATP + Hexadecanoic acid + CoA <=> AMP + Palmitoyl-CoA + Diphosphate (R01280, EC 6.2.1.3). Catalysed by long-chain-fatty-acid---CoA ligase: VDBG_00792, VDBG_03028, VDBG_07953.
* Glutaryl-CoA => Crotonoyl-CoA. Glutaryl-CoA + FAD <=> FADH2 + Crotonoyl-CoA + CO2 (R02487, EC 1.3.8.6). Catalysed by glutaryl-CoA dehydrogenase: VDBG_03455.
* cis,cis-3,6-Dodecadienoyl-CoA <=> trans,cis-Lauro-2,6-dienoyl-CoA (R04756, EC 5.3.3.8). Catalysed by Delta3-Delta2-enoyl-CoA isomerase: VDBG_06897.
* Primary alcohol <=> Aldehyde. Primary alcohol + NAD+ <=> Aldehyde + NADH + H+ (R00623, EC 1.1.1.1). Catalysed by alcohol dehydrogenase, propanol-preferring: VDBG_03060, VDBG_05565, VDBG_06404, VDBG_08437, VDBG_09458.
* Aldehyde <=> Fatty acid. Aldehyde + NAD+ + H2O <=> Fatty acid + NADH + H+ (R00631, EC 1.2.1.3). Catalysed by aldehyde dehydrogenase (NAD+): VDBG_01542, VDBG_02594, VDBG_03953, VDBG_05141, VDBG_08711, VDBG_09176.
* Fatty acid => alpha-Hydroxy fatty acid. [Reduced NADPH---hemoprotein reductase] + Fatty acid + Oxygen <=> alpha-Hydroxy fatty acid + [Oxidized NADPH---hemoprotein reductase] + H2O (R04121, EC 1.14.14.1). Catalysed by cytochrome P450 / NADPH-cytochrome P450 reductase: VDBG_05527.

The pathway described above: Fatty acid degradation - Verticillium alfalfae
KEGG pathway val00071
Class: Metabolism > Lipid metabolism

Modules complete in this genome
* beta-Oxidation, acyl-CoA synthesis (M00086)
